# Cell cycle organisation > cell cycle control > regulation > MuvB/DREAM regulatory complexes > component ALY

Organism: Setaria viridis
Source: MapMan bin assignment (PLAZA 5.0)

Genes assigned to this bin (3):
- LOC117835975 (protein ALWAYS EARLY 1)
- LOC117856676 (protein ALWAYS EARLY 2)
- LOC117866834 (protein ALWAYS EARLY 3)

Identifier: 13.1.2.1.1
Parent bin: Cell cycle organisation > cell cycle control > regulation > MuvB/DREAM regulatory complexes
